Pathway: Teichoic acid biosynthesis - Neisseria chenwenguii
KEGG pathway nei00552
Organism: Neisseria chenwenguii (Prokaryotes > Bacteria > Betaproteobacteria > Neisseria)
Genes are placed on KEGG's reference pathway by orthology. The organism may not use every step.
Class: Metabolism > Glycan biosynthesis and metabolism

Teichoic acids (TAs) are a class of cell surface glycopolymers found in the cell wall of Gram-positive bacteria. They are anionic polymers consisting of glycerol phosphate (GroP) or ribitol phosphate (RboP) repeat units linked by phosphodiester bonds. There are two types of teichoic acids: wall teichoic acid (WTA), which is attached to peptidoglycan by a disaccharide linkage unit, and lipoteichoic acid (LTA), which is attached to the plasma membrane by the Glc-DAG anchor. The repat units of both WTA and LTA may further be modified by glycosyl residues and/or D-alanine esters, generating structural variations.

## Reactions
* di-trans,poly-cis-Undecaprenyl diphosphate => di-trans,poly-cis-Undecaprenyl phosphate. di-trans,poly-cis-Undecaprenyl diphosphate + H2O <=> di-trans,poly-cis-Undecaprenyl phosphate + Orthophosphate (R05627, EC 3.6.1.27). Catalysed by undecaprenyl-diphosphatase: BG910_09815.
* CDP-glycerol + 4-O-[(2R)-1-Glycerophospho]-N-acetyl-beta-D-mannosaminyl-(1->4)-N-acetyl-alpha-D-glucosaminyl-diphospho-ditrans,octacis-undecaprenol => PolyGroP-WTA. n CDP-glycerol + 4-O-[(2R)-1-Glycerophospho]-N-acetyl-beta-D-mannosaminyl-(1->4)-N-acetyl-alpha-D-glucosaminyl-diphospho-ditrans,octacis-undecaprenol <=> n CMP + PolyGroP-WTA (R12861, EC 2.7.8.12). Catalysed by CDP-glycerol glycerophosphotransferase: BG910_07095.
* UDP-N-acetyl-alpha-D-glucosamine => UDP-2-acetamido-4-dehydro-2,6-dideoxyglucose. UDP-N-acetyl-alpha-D-glucosamine <=> UDP-2-acetamido-4-dehydro-2,6-dideoxyglucose + H2O (R10266, EC 4.2.1.135). Catalysed by UDP-N-acetylglucosamine 4,6-dehydratase: BG910_03075.
